Biosynthesis of ansamycins in Nitrosopumilus maritimus (strain SCM1)
Subsystem of Path2Models BMID000000141272, a genome-scale metabolic model of Nitrosopumilus maritimus (strain SCM1). It holds 1 reaction and 2 genes.
The model assigns no subsystems; reactions are grouped by the KEGG pathway of their KEGG reaction, so a group may be only a fragment of its pathway. Arrows are two-way because the pipeline did not curate directions.

reaction | equation | compartment | EC | gene rule | PMID
MNXR60191_i: sedoheptulose-7-phosphate:D-glyceraldehyde-3-phosphate glycolaldehydetransferase | sedoheptulose 7-phosphate(2-) + 1-deoxy-1-imino-D-erythrose 4-phosphate ⇌ 3-amino-3-deoxy-D-fructose 6-phosphate + D-ribose 5-phosphate | intracellular | 2.2.1.-, 2.2.1.1 | NMAR_RS01590 [Nmar_0299] or NMAR_RS01595 [Nmar_0300] | -